Glyoxylate and dicarboxylate metabolism - Catenulispora acidiphila
KEGG pathway cai00630
Organism: Catenulispora acidiphila (Prokaryotes > Bacteria > Actinomycetota > Catenulispora)
Projected from a reference pathway through KEGG orthologs, so not all of it need apply to this organism.
Class: Metabolism > Carbohydrate metabolism

## Glyoxylate cycle (module M00012, partly present)
Step 1: Acetyl-CoA + Oxaloacetate <=> Citrate. Citrate + CoA <=> Acetyl-CoA + H2O + Oxaloacetate (R00351, EC 2.3.3.1). Catalysed by citrate synthase: Caci_6150, Caci_8787.
Step 2: Citrate <=> cis-Aconitate. Citrate <=> cis-Aconitate + H2O (R01325, EC 4.2.1.3). Catalysed by aconitate hydratase A / 2-methylisocitrate dehydratase: Caci_1786, Caci_4177.
Step 3: cis-Aconitate <=> Isocitrate. Isocitrate <=> cis-Aconitate + H2O (R01900, EC 4.2.1.3). Catalysed by aconitate hydratase A / 2-methylisocitrate dehydratase: Caci_1786, Caci_4177.
Step 4: Isocitrate => Glyoxylate. Reaction R00479. No gene is listed for this step.
Step 5: Acetyl-CoA + Glyoxylate => (S)-Malate. Reaction R00472 or R00473 then R10612. No gene is listed for this step.
Step 6: (S)-Malate <=> Oxaloacetate. (S)-Malate + NAD+ <=> Oxaloacetate + NADH + H+ (R00342, EC 1.1.1.37). Catalysed by malate dehydrogenase: Caci_7973.

## Propanoyl-CoA metabolism, propanoyl-CoA => succinyl-CoA (module M00741, partly present)
Step 1: Propanoyl-CoA => (S)-Methylmalonyl-CoA. ATP + Propanoyl-CoA + HCO3- <=> ADP + Orthophosphate + (S)-Methylmalonyl-CoA (R01859, EC 6.4.1.3). Catalysed by acetyl-CoA/propionyl-CoA/long-chain acyl-CoA carboxylase, biotin carboxylase, biotin carboxyl carrier protein: Caci_0809, Caci_3538, Caci_6500; acetyl-CoA/propionyl-CoA carboxylase carboxyl transferase subunit: Caci_6813; propionyl-CoA/long-chain acyl-CoA carboxylase carboxyl transferase subunit: Caci_0821; acyl-CoA carboxylase epsilon subunit: Caci_6501.
Step 2: (S)-Methylmalonyl-CoA => (R)-Methylmalonyl-CoA. (R)-Methylmalonyl-CoA <=> (S)-Methylmalonyl-CoA (R02765, EC 5.1.99.1). Catalysed by methylmalonyl-CoA/ethylmalonyl-CoA epimerase: Caci_1258.
Step 3: (R)-Methylmalonyl-CoA <=> Succinyl-CoA (R00833, EC 5.4.99.2). Catalysed by methylmalonyl-CoA mutase, N-terminal domain: Caci_0774.

## Further reactions
* Acetyl-CoA => Acetoacetyl-CoA. 2 Acetyl-CoA <=> CoA + Acetoacetyl-CoA (R00238, EC 2.3.1.9). Catalysed by acetyl-CoA C-acetyltransferase: Caci_0639, Caci_1259, Caci_3092, Caci_5262, Caci_5352.
* (2S)-Ethylmalonyl-CoA <=> (2R)-Ethylmalonyl-CoA (R09979, EC 5.1.99.1). Catalysed by methylmalonyl-CoA/ethylmalonyl-CoA epimerase: Caci_1258.
* (2R)-Ethylmalonyl-CoA <=> (2S)-Methylsuccinyl-CoA (R09292, EC 5.4.99.63). Catalysed by ethylmalonyl-CoA mutase: Caci_1226.
* 2-Phosphoglycolate => Glycolate. 2-Phosphoglycolate + H2O <=> Glycolate + Orthophosphate (R01334, EC 3.1.3.18). Catalysed by phosphoglycolate phosphatase: Caci_8096, Caci_8965.
* Glycolate + Oxygen <=> Glyoxylate + Hydrogen peroxide (R00475, EC 1.1.3.15). Catalysed by glycolate dehydrogenase FAD-linked subunit: Caci_2483, Caci_5973; glycolate dehydrogenase FAD-binding subunit: Caci_5974; glycolate dehydrogenase iron-sulfur subunit: Caci_2484, Caci_5969.
* Hydrogen peroxide => Oxygen. 2 Hydrogen peroxide <=> Oxygen + 2 H2O (R00009, EC 1.11.1.6). Catalysed by catalase: Caci_3481, Caci_3637.
* Glyoxylate + L-Glutamate => 2-Oxoglutarate + Glycine. Glycine + 2-Oxoglutarate <=> Glyoxylate + L-Glutamate (R00372, EC 2.6.1.-). Catalysed by 2-aminoadipate transaminase: Caci_9047.
* Glyoxylate => Glycine. L-Alanine + Glyoxylate <=> Pyruvate + Glycine (R00369, EC 2.6.1.-). Catalysed by 2-aminoadipate transaminase: Caci_9047.
* Glycine => L-Serine. 5,10-Methylenetetrahydrofolate + Glycine + H2O <=> Tetrahydrofolate + L-Serine (R00945, EC 2.1.2.1). Catalysed by glycine hydroxymethyltransferase: Caci_1644.
* Glycine => Ammonia. Glycine + Tetrahydrofolate + NAD+ <=> 5,10-Methylenetetrahydrofolate + Ammonia + CO2 + NADH + H+ (R01221, EC 1.4.1.27). Catalysed by glycine cleavage system P protein (glycine dehydrogenase): Caci_4780; glycine cleavage system P protein (glycine dehydrogenase) subunit 1: Caci_2032; glycine cleavage system P protein (glycine dehydrogenase) subunit 2: Caci_2033; dihydrolipoyl dehydrogenase: Caci_1830, Caci_2479; glycine cleavage system T protein (aminomethyltransferase): Caci_1835; glycine cleavage system H protein: Caci_3127.
* L-Glutamate => L-threo-3-Methylaspartate. L-threo-3-Methylaspartate <=> L-Glutamate (R00262, EC 5.4.99.1). Catalysed by methylaspartate mutase sigma subunit: Caci_6322; methylaspartate mutase epsilon subunit: Caci_6323.
* Glyoxylate => 2-Hydroxy-3-oxopropanoate. 2 Glyoxylate <=> 2-Hydroxy-3-oxopropanoate + CO2 (R00013, EC 4.1.1.47). Catalysed by tartronate-semialdehyde synthase: Caci_4728.
* Formate <=> CO2. Formate + NAD+ <=> H+ + CO2 + NADH (R00519, EC 1.17.1.9). Catalysed by formate dehydrogenase subunit gamma: Caci_0423, Caci_7398.
* 2-Oxoglutarate + Glyoxylate => 2-Hydroxy-3-oxoadipate. 2-Hydroxy-3-oxoadipate + CO2 <=> 2-Oxoglutarate + Glyoxylate (R00474, EC 2.2.1.5). Catalysed by multifunctional 2-oxoglutarate metabolism enzyme: Caci_7565.
* Glycolate => Glyoxylate. Glycolate + Acceptor <=> Glyoxylate + Reduced acceptor (R00476, EC 1.1.99.14). Catalysed by glycolate dehydrogenase FAD-linked subunit: Caci_2483, Caci_5973; glycolate dehydrogenase FAD-binding subunit: Caci_5974; glycolate dehydrogenase iron-sulfur subunit: Caci_2484, Caci_5969.
* L-Glutamate => L-Glutamine. ATP + L-Glutamate + Ammonia <=> ADP + Orthophosphate + L-Glutamine (R00253, EC 6.3.1.2). Catalysed by glutamine synthetase: Caci_0557, Caci_1700, Caci_1797, Caci_7410.
* Hydroxypyruvate <=> 2-Hydroxy-3-oxopropanoate (R01394, EC 5.3.1.22). Catalysed by hydroxypyruvate isomerase: Caci_4730.
* D-Glycerate <=> 2-Hydroxy-3-oxopropanoate. D-Glycerate + NAD+ <=> 2-Hydroxy-3-oxopropanoate + NADH + H+ (R01745, EC 1.1.1.60). Catalysed by 2-hydroxy-3-oxopropionate reductase: Caci_4729.
* D-Glycerate <=> 2-Hydroxy-3-oxopropanoate. D-Glycerate + NADP+ <=> 2-Hydroxy-3-oxopropanoate + NADPH + H+ (R01747, EC 1.1.1.60). Catalysed by 2-hydroxy-3-oxopropionate reductase: Caci_4729.
* D-Glycerate => 2-Phospho-D-glycerate. D-Glycerate + ATP <=> 2-Phospho-D-glycerate + ADP (R08572, EC 2.7.1.165). Catalysed by glycerate 2-kinase: Caci_1660, Caci_4727.
* Acetate => Acetyl-CoA. ATP + Acetate + CoA <=> AMP + Diphosphate + Acetyl-CoA (R00235, EC 6.2.1.1). Catalysed by acetyl-CoA synthetase: Caci_0067, Caci_4507.
* 4-Hydroxy-2-oxoglutarate <=> Pyruvate + Glyoxylate (R00470, EC 4.1.3.42). Catalysed by 2-dehydro-3-deoxyphosphogluconate aldolase / (4S)-4-hydroxy-2-oxoglutarate aldolase: Caci_0719, Caci_5015.
* N-Formylderivatives => Formate. 10-Formyltetrahydrofolate + H2O <=> Formate + Tetrahydrofolate (R00944, EC 3.5.1.10). Catalysed by formyltetrahydrofolate deformylase: Caci_8736.

## Compounds on the reference map, across all species
Oxygen; CO2; Ammonia; Pyruvate; Acetyl-CoA; L-Glutamate; 2-Oxoglutarate; Hydrogen peroxide; Acetate; Oxaloacetate; Glycine; Succinate; Glyoxylate; L-Aspartate; Formate; L-Glutamine; L-Serine; Succinyl-CoA; Propanoyl-CoA; Glycerone phosphate; Butanoyl-CoA; (S)-Malate; Citrate; Glycolate; Hydroxypyruvate; 3-Phospho-D-glycerate; Oxalate; D-Glycerate; Glycolaldehyde; Isocitrate; Oxalyl-CoA; Acetoacetyl-CoA; cis-Aconitate; meso-Tartaric acid; 2-Phospho-D-glycerate; (S)-Methylmalonyl-CoA; Formyl-CoA; Crotonoyl-CoA; Pentanoyl-CoA; (R,R)-Tartaric acid; Dihydroxyfumarate; 2-Phosphoglycolate; 4-Hydroxy-2-oxoglutarate; 2-Hydroxy-3-oxopropanoate; D-Ribulose 1,5-bisphosphate; (R)-Methylmalonyl-CoA; Ethylene glycol; Mesaconate; 3-Ethylmalate; 3-Oxalomalate; 3-Propylmalate; Formyl phosphate; 2-Hydroxy-3-oxoadipate; 2-Hydroxy-3-oxosuccinate; trans-2,3-Epoxysuccinate; (R)-3-Hydroxybutanoyl-CoA; L-threo-3-Methylaspartate; L-Malyl-CoA; Iminoaspartate; L-erythro-3-Methylmalyl-CoA; 2-Methylfumaryl-CoA; N-Formylderivatives; (2S)-Ethylmalonyl-CoA; (2S)-Methylsuccinyl-CoA; D-erythro-3-Hydroxyaspartate; (2R)-Ethylmalonyl-CoA; D-Ribulose 1-phosphate

## Modules complete in this genome
* Glycine cleavage system (M00621)

## Related pathways
* Glycolysis / Gluconeogenesis; Citrate cycle (TCA cycle); Pentose phosphate pathway; Ascorbate and aldarate metabolism; Fatty acid degradation; Purine metabolism; Alanine, aspartate and glutamate metabolism; Glycine, serine and threonine metabolism; Cysteine and methionine metabolism; Pyruvate metabolism; Carbon fixation by Calvin cycle; Vitamin B6 metabolism; Nitrogen metabolism
